Organism: Carica papaya
Source: MapMan bin assignment (PLAZA 5.0)

Genes assigned to this bin (1):
- Cpa.g.sc192.16

MapMan bin: Vesicle trafficking > post-Golgi trafficking > vesicle tethering > GARP/EARP complexes > GARP-specific component VPS54
Identifier: 22.3.4.8.4
Parent bin: Vesicle trafficking > post-Golgi trafficking > vesicle tethering > GARP/EARP complexes
